# External stimuli response > light > red/far red light > substrate adaptor of  phytochrome signalling SCF ubiquitin ligase (EID1)

Organism: Asparagus officinalis
Source: MapMan bin assignment (PLAZA 5.0)

Genes assigned to this bin (1):
- evm.TU.AsparagusV1_07.966.V1.1

Identifier: 26.1.1.4
Parent bin: External stimuli response > light > red/far red light
